Organism: Fuscovulum blasticum DSM 2131. Proteins placed by automatic annotation (unreviewed entries).

Member: magnesium chelatase (EC 6.6.1.1). Genes: bchI (C5F44_15800, A0A2T4J4X7), bchD (C5F44_15805, A0A2T4J4Y2)
  protoporphyrin IX + Mg(2+) + ATP + H2O = Mg-protoporphyrin IX + ADP + phosphate + 3 H(+) [RHEA:13961]
Member: chlorophyllide a reductase (EC 1.3.7.15). Genes: bchZ (C5F44_07725, A0A2T4J9X5)
  bacteriochlorophyllide a + 2 oxidized [2Fe-2S]-[ferredoxin] + ADP + phosphate = 3-acetyl-3-devinylchlorophyllide a + 2 reduced [2Fe-2S]-[ferredoxin] + ATP + H2O + H(+) [RHEA:48944]
  3-deacetyl-3-vinylbacteriochlorophyllide a + 2 oxidized [2Fe-2S]-[ferredoxin] + ADP + phosphate = chlorophyllide a + 2 reduced [2Fe-2S]-[ferredoxin] + ATP + H2O + H(+) [RHEA:37051]
  3-deacetyl-3-(1-hydroxyethyl)bacteriochlorophyllide a + 2 oxidized [2Fe-2S]-[ferredoxin] + ADP + phosphate = 3-devinyl-3-(1-hydroxyethyl)chlorophyllide a + 2 reduced [2Fe-2S]-[ferredoxin] + ATP + H2O + H(+) [RHEA:48948]
Other members. Genes: bchY (C5F44_07720, A0A2T4JAD8)

Pathway: bacteriochlorophyll biosynthesis (porphyrin-containing compound metabolism) in Fuscovulum blasticum DSM 2131.
